Organism: Lactobacillus equicursoris DSM 19284 = JCM 14600 = CIP 110162. Proteins placed by automatic annotation (unreviewed entries).

Sub-pathway: L-glutamate 5-semialdehyde from L-glutamate
Step 1 of 2: glutamate 5-kinase (EC 2.7.2.11). Genes: proB (FC20_GL001418, K0NX06)
  L-glutamate + ATP = L-glutamyl 5-phosphate + ADP [RHEA:14877]
Step 2 of 2: glutamate-5-semialdehyde dehydrogenase (EC 1.2.1.41). Genes: proA (FC20_GL001419, K0NJX1)
  L-glutamate 5-semialdehyde + phosphate + NADP(+) = L-glutamyl 5-phosphate + NADPH + H(+) [RHEA:19541]

Sub-pathway: L-proline from L-glutamate 5-semialdehyde
Step 1 of 1: pyrroline-5-carboxylate reductase (EC 1.5.1.2). Genes: proC (FC20_GL001420, A0A0R1MBV6)
  L-proline + NADP(+) = (S)-1-pyrroline-5-carboxylate + NADPH + 2 H(+) [RHEA:14109]
  L-proline + NAD(+) = (S)-1-pyrroline-5-carboxylate + NADH + 2 H(+) [RHEA:14105]

Pathway: L-proline biosynthesis (amino-acid biosynthesis) in Lactobacillus equicursoris DSM 19284 = JCM 14600 = CIP 110162.
